Organism: Carica papaya
Source: MapMan bin assignment (PLAZA 5.0)

Subgroup 1 (3):
Cpa.g.sc17.28, Cpa.g.sc2.270, Cpa.g.sc31.101

Subgroup 2 (6):
Cpa.g.sc124.16, Cpa.g.sc124.19, Cpa.g.sc748.4, Cpa.g.sc77.35, Cpa.g.sc77.40, Cpa.g.sc77.43

MapMan bin: Protein modification > phosphorylation > TKL protein kinase superfamily > LRR-VIII protein kinase families
Identifier: 18.4.1.8
Parent bin: Protein modification > phosphorylation > TKL protein kinase superfamily
Child terms with annotated genes: Protein modification > phosphorylation > TKL protein kinase superfamily > LRR-VIII protein kinase families > protein kinase (LRR-VIII-1) (3); Protein modification > phosphorylation > TKL protein kinase superfamily > LRR-VIII protein kinase families > protein kinase (LRR-VIII-2) (6)
